# Mismatch repair - Pseudomonas tructae
KEGG pathway ptk03430
Organism: Pseudomonas tructae (Prokaryotes > Bacteria > other Gammaproteobacteria > Pseudomonas)
Derived from the reference map by orthology, which does not show that the pathway is active here.
Class: Genetic Information Processing > Replication and repair

DNA mismatch repair (MMR) is a highly conserved biological pathway that plays a key role in maintaining genomic stability. MMR corrects DNA mismatches generated during DNA replication, thereby preventing mutations from becoming permanent in dividing cells. MMR also suppresses homologous recombination and was recently shown to play a role in DNA damage signaling. Defects in MMR are associated with genome-wide instability, predisposition to certain types of cancer including HNPCC, resistance to certain chemotherapeutic agents, and abnormalities in meiosis and sterility in mammalian systems. The Escherichia coli MMR pathway has been extensively studied and is well characterized. In E. coli, the mismatch-activated MutS-MutL-ATP complex licenses MutH to incise the nearest unmethylated GATC sequence. UvrD and an exonuclease generate a gap. This gap is filled by pol III and DNA ligase. The GATC sites are then methylated by Dam. Several human MMR proteins have been identified based on their homology to E. coli MMR proteins. These include human homologs of MutS and MutL. Although E. coli MutS and MutL proteins are homodimers, human MutS and MutL homologs are heterodimers. The role of hemimethylated dGATC sites as a signal for strand discrimination is not conserved from E. coli to human. Human MMR is presumed to be nick-directed in vivo, and is thought to discriminate daughter and template strands using a strand-specific nick.

Genes:
  mutS (EXN22_07580): DNA mismatch repair protein MutS [K03555]
  mutL (EXN22_03990): DNA mismatch repair endonuclease MutL [K03572]
  EXN22_01275: DNA helicase II [K03657; EC 5.6.2.4]
  EXN22_22335: exodeoxyribonuclease I [K01141; EC 3.1.11.1]
  EXN22_06800: exodeoxyribonuclease VII large subunit [K03601; EC 3.1.11.6]
  EXN22_24485: exodeoxyribonuclease VII small subunit [K03602; EC 3.1.11.6]
  recJ (EXN22_07115): single-stranded-DNA-specific exonuclease RecJ [K07462; EC 3.1.-.-]
  EXN22_24695: single-stranded DNA-binding protein [K03111]
  EXN22_07485: DNA polymerase III subunit alpha [K02337; EC 2.7.7.7]
  dnaN (EXN22_01590): DNA polymerase III subunit beta [K02338; EC 2.7.7.7]
  EXN22_09670: DNA polymerase III subunit gamma/tau [K02343; EC 2.7.7.7]
  EXN22_24225: DNA polymerase III subunit delta [K02340; EC 2.7.7.7]
  EXN22_19765: DNA polymerase III subunit delta' [K02341; EC 2.7.7.7]
  EXN22_24080: 3'-5' exonuclease [K02342; EC 2.7.7.7]
  EXN22_25480: 3'-5' exonuclease [K02342; EC 2.7.7.7]
  EXN22_10145: 3'-5' exonuclease [K02342; EC 2.7.7.7]
  EXN22_10400: DNA polymerase III subunit epsilon [K02342; EC 2.7.7.7]
  EXN22_06565: DNA polymerase III subunit chi [K02339; EC 2.7.7.7]
  ligB (EXN22_03645): NAD-dependent DNA ligase LigB [K01972; EC 6.5.1.2]
  ligA (EXN22_09650): NAD-dependent DNA ligase LigA [K01972; EC 6.5.1.2]
